Organism: Sorghum bicolor
Source: MapMan bin assignment (PLAZA 5.0)

Genes assigned to this bin (1):
- LOC8078673 (cell division cycle protein 27 homolog B)

MapMan bin: Cell cycle organisation > mitosis and meiosis > metaphase to anaphase transition > Anaphase-Promoting Complex/Cyclosome (APC/C)-dependent ubiquitination > APC/C E3 ubiquitin protein ligase complex > arc lamp subcomplex > component APC3
Identifier: 13.3.3.1.1.2.1
Parent bin: Cell cycle organisation > mitosis and meiosis > metaphase to anaphase transition > Anaphase-Promoting Complex/Cyclosome (APC/C)-dependent ubiquitination > APC/C E3 ubiquitin protein ligase complex > arc lamp subcomplex
